Receptor: SORL1
Organism: Callithrix jacchus

Ligands in cell-cell communication lists:
1. APOE: listed by ConnectomeDB2025; inferred from the human pair; PMID 11294867
2. CLCF1: listed by ConnectomeDB2025; inferred from the human pair; PMID 26858303